Pathway: Pyruvate metabolism - Penicillium psychrofluorescens
KEGG pathway ppsf00620
Organism: Penicillium psychrofluorescens (Eukaryotes > Fungi > Ascomycetes > Eurotiomycetes)
Derived from the reference map by orthology, which does not show that the pathway is active here.
Only part of this genome's gene assignments is listed here.
Class: Metabolism > Carbohydrate metabolism

Pyruvate oxidation, pyruvate => acetyl-CoA (module M00307, complete in this genome)
1) Pyruvate + Thiamin diphosphate => 2-(alpha-Hydroxyethyl)thiamine diphosphate. Pyruvate + Thiamin diphosphate <=> 2-(alpha-Hydroxyethyl)thiamine diphosphate + CO2 (R00014, EC 1.2.4.1). Catalysed by pyruvate dehydrogenase E1 component subunit alpha: PFLUO_LOCUS2562 (300788189), PFLUO_LOCUS4654 (300790513); pyruvate dehydrogenase E1 component subunit beta: PFLUO_LOCUS863 (300794929).
2) 2-(alpha-Hydroxyethyl)thiamine diphosphate + Enzyme N6-(lipoyl)lysine <=> [Dihydrolipoyllysine-residue acetyltransferase] S-acetyldihydrolipoyllysine + Thiamin diphosphate (R03270, EC 1.2.4.1). Catalysed by pyruvate dehydrogenase E1 component subunit alpha: PFLUO_LOCUS2562, PFLUO_LOCUS4654; pyruvate dehydrogenase E1 component subunit beta: PFLUO_LOCUS863.
3) [Dihydrolipoyllysine-residue acetyltransferase] S-acetyldihydrolipoyllysine <=> Acetyl-CoA + Enzyme N6-(dihydrolipoyl)lysine. Acetyl-CoA + Enzyme N6-(dihydrolipoyl)lysine <=> CoA + [Dihydrolipoyllysine-residue acetyltransferase] S-acetyldihydrolipoyllysine (R02569, EC 2.3.1.12). Catalysed by pyruvate dehydrogenase E2 component (dihydrolipoyllysine-residue acetyltransferase): PFLUO_LOCUS8338 (300794605).
Alternative to steps 1-3: Pyruvate => Acetyl-CoA. Pyruvate + CoA + NAD+ <=> Acetyl-CoA + CO2 + NADH + H+ (R00209, EC 1.2.1.104). Catalysed by pyruvate dehydrogenase E1 component subunit alpha: PFLUO_LOCUS2562, PFLUO_LOCUS4654; pyruvate dehydrogenase E1 component subunit beta: PFLUO_LOCUS863; dihydrolipoyl dehydrogenase: PFLUO_LOCUS486 (300790741); pyruvate dehydrogenase E2 component (dihydrolipoyllysine-residue acetyltransferase): PFLUO_LOCUS8338.
4) Enzyme N6-(dihydrolipoyl)lysine <=> Enzyme N6-(lipoyl)lysine. Enzyme N6-(dihydrolipoyl)lysine + NAD+ <=> Enzyme N6-(lipoyl)lysine + NADH + H+ (R07618, EC 1.8.1.4). Catalysed by dihydrolipoyl dehydrogenase: PFLUO_LOCUS486.

Further reactions
Acetyl phosphate <=> Acetate. ATP + Acetate <=> ADP + Acetyl phosphate (R00315, EC 2.7.2.1). Catalysed by acetate kinase: PFLUO_LOCUS1775 (300787314).
Oxaloacetate <=> (S)-Malate. (S)-Malate + NAD+ <=> Oxaloacetate + NADH + H+ (R00342, EC 1.1.1.37). Catalysed by malate dehydrogenase: PFLUO_LOCUS3079 (300788763), PFLUO_LOCUS8335 (300794602).
Phosphoenolpyruvate => Pyruvate. ATP + Pyruvate <=> ADP + Phosphoenolpyruvate (R00200, EC 2.7.1.40). Catalysed by pyruvate kinase: PFLUO_LOCUS4309 (300790130).
Acetyl-CoA => Acetate. Acetyl-CoA + H2O <=> CoA + Acetate (R00227, EC 3.1.2.1). Catalysed by acetyl-CoA hydrolase: coaT (300786987), PFLUO_LOCUS571 (300791685).
Acetate <=> Acetyl adenylate. ATP + Acetate <=> Diphosphate + Acetyl adenylate (R00316, EC 6.2.1.1). Catalysed by acetyl-CoA synthetase: PFLUO_LOCUS9088 (300795438).
Acetyl adenylate <=> Acetyl-CoA. Acetyl adenylate + CoA <=> AMP + Acetyl-CoA (R00236, EC 6.2.1.1). Catalysed by acetyl-CoA synthetase: PFLUO_LOCUS9088.
Acetyl-CoA => Acetoacetyl-CoA. 2 Acetyl-CoA <=> CoA + Acetoacetyl-CoA (R00238, EC 2.3.1.9). Catalysed by acetyl-CoA C-acetyltransferase: erg10B (300788735), PFLUO_LOCUS70 (300793118).
Acetyl-CoA => (R)-2-Hydroxybutane-1,2,4-tricarboxylate. Acetyl-CoA + H2O + 2-Oxoglutarate <=> (R)-2-Hydroxybutane-1,2,4-tricarboxylate + CoA (R00271, EC 2.3.3.14). Catalysed by homocitrate synthase: hcsA (300792716).
Pyruvate => Oxaloacetate. ATP + Pyruvate + HCO3- <=> ADP + Orthophosphate + Oxaloacetate (R00344, EC 6.4.1.1). Catalysed by pyruvate carboxylase: PFLUO_LOCUS8058 (300794294).
Acetyl-CoA => Malonyl-CoA. ATP + Acetyl-CoA + HCO3- <=> ADP + Orthophosphate + Malonyl-CoA (R00742, EC 6.4.1.2). Catalysed by acetyl-CoA carboxylase / biotin carboxylase 1: PFLUO_LOCUS9456 (300795847).
Acetyl-CoA => alpha-Isopropylmalate. alpha-Isopropylmalate + CoA <=> Acetyl-CoA + 3-Methyl-2-oxobutanoic acid + H2O (R01213, EC 2.3.3.13). Catalysed by 2-isopropylmalate synthase: PFLUO_LOCUS1198 (300786673).
(R)-Lactate => Pyruvate. (R)-Lactate + 2 Ferricytochrome c <=> Pyruvate + 2 Ferrocytochrome c + 2 H+ (R00197, EC 1.1.2.4). Catalysed by D-lactate dehydrogenase (cytochrome): PFLUO_LOCUS3568 (300789306), PFLUO_LOCUS666 (300792740).
(R)-Lactate <=> Pyruvate. (R)-Lactate + NAD+ <=> Pyruvate + NADH + H+ (R00704, EC 1.1.1.28). Catalysed by D-lactate dehydrogenase: PFLUO_LOCUS1301 (300786789).
Oxaloacetate <=> Phosphoenolpyruvate. ATP + Oxaloacetate <=> ADP + Phosphoenolpyruvate + CO2 (R00341, EC 4.1.1.49). Catalysed by phosphoenolpyruvate carboxykinase (ATP): acuF (300788636).
Phosphoenolpyruvate => Pyruvate. Nucleoside triphosphate + Pyruvate <=> NDP + Phosphoenolpyruvate (R02320, EC 2.7.1.40). Catalysed by pyruvate kinase: PFLUO_LOCUS4309.
(S)-Malate <=> Fumarate. (S)-Malate <=> Fumarate + H2O (R01082, EC 4.2.1.2). Catalysed by fumarate hydratase, class II: PFLUO_LOCUS3276 (300788982), PFLUO_LOCUS550 (300791452).
(S)-Lactate => Pyruvate. (S)-Lactate + 2 Ferricytochrome c <=> Pyruvate + 2 Ferrocytochrome c + 2 H+ (R00196, EC 1.1.2.3). Catalysed by L-lactate dehydrogenase (cytochrome): PFLUO_LOCUS2239 (300787830), PFLUO_LOCUS6227 (300792260), PFLUO_LOCUS8149 (300794395), PFLUO_LOCUS9605 (300796013).
Ethanol <=> Acetaldehyde. Ethanol + NADP+ <=> Acetaldehyde + NADPH + H+ (R00746, EC 1.1.1.2). Catalysed by alcohol dehydrogenase (NADP+): PFLUO_LOCUS1790 (300787331), PFLUO_LOCUS3489 (300789218), PFLUO_LOCUS453 (300790375), PFLUO_LOCUS5623 (300791589), PFLUO_LOCUS6143 (300792167), PFLUO_LOCUS7704 (300793901).
Acetaldehyde <=> Acetate. Acetaldehyde + NAD+ + H2O <=> Acetate + NADH + H+ (R00710, EC 1.2.1.3). Catalysed by aldehyde dehydrogenase (NAD+): PFLUO_LOCUS134 (300786831), PFLUO_LOCUS1831 (300787377), PFLUO_LOCUS2202 (300787790), PFLUO_LOCUS3222 (300788923), PFLUO_LOCUS3696 (300789448), PFLUO_LOCUS6773 (300792866), PFLUO_LOCUS7325 (300793480), PFLUO_LOCUS7931 (300794153), PFLUO_LOCUS8245 (300794502), PFLUO_LOCUS9336 (300795714).
Ethanol <=> Acetaldehyde. Ethanol + NAD+ <=> Acetaldehyde + NADH + H+ (R00754, EC 1.1.1.1). Catalysed by S-(hydroxymethyl)glutathione dehydrogenase / alcohol dehydrogenase: PFLUO_LOCUS7114 (300793246).
(R)-S-Lactoylglutathione => (R)-Lactate. (R)-S-Lactoylglutathione + H2O <=> Glutathione + (R)-Lactate (R01736, EC 3.1.2.6). Catalysed by hydroxyacylglutathione hydrolase: PFLUO_LOCUS68 (300792895).
Methylglyoxal => (R)-Lactate. (R)-Lactate <=> Methylglyoxal + H2O (R09796, EC 4.2.1.130). Catalysed by D-lactate dehydratase: PFLUO_LOCUS2553 (300788179).
(R)-S-Lactoylglutathione <=> Methylglyoxal. (R)-S-Lactoylglutathione <=> Glutathione + Methylglyoxal (R02530, EC 4.4.1.5). Catalysed by lactoylglutathione lyase: PFLUO_LOCUS113 (300786598), PFLUO_LOCUS2371 (300787977), PFLUO_LOCUS2922 (300788589).

Modules complete in this genome
Pyruvate oxidation, pyruvate => acetyl-CoA (M00307)
